L-phenylalanine biosynthesis in Planococcus maritimus

Class: Amino-acid biosynthesis. Proteins placed by automatic annotation (unreviewed entries).

Sub-pathway: phenylpyruvate from prephenate
Step 1 of 1: prephenate dehydratase (EC 4.2.1.51). Genes: pheA (H1Q58_07085, A0A7D7R2H5)
  prephenate + H(+) = 3-phenylpyruvate + CO2 + H2O [RHEA:21648]
